Target: Wnt6
Organism: Mus musculus (translated from human by orthology)
Evidence: text mining, prediction, high-throughput screens or automatic expansion of pathway diagrams; not curated as such by hand
Identifier: P22727
Protein name: Protein Wnt-6

Text-mined or predicted regulation:
- Transcription factors without a cited paper, each regulates transcription of Wnt6: Cebpa, Ctcf, E2f1, Egr1, Tfap2c [PAZAR, DoRothEA confidence D]